A KEGG organism pathway
Organism: Candidatus Sneabacter namystus (Prokaryotes > Bacteria > Alphaproteobacteria > Sneabacter)
The steps and any description are KEGG's general ones. This genome's genes are matched to them by orthology.
Only part of this genome's gene assignments is listed here.

## Reactions
  L-Alanine => L-Alanyl-tRNA. ATP + L-Alanine + tRNA(Ala) <=> AMP + Diphosphate + L-Alanyl-tRNA (R03038, EC 6.1.1.7). Catalysed by alanyl-tRNA synthetase: alaS (FZC37_00585).
  L-Asparaginyl-tRNA(Asn) => L-Aspartyl-tRNA(Asn). L-Asparaginyl-tRNA(Asn) + L-Glutamate + Orthophosphate + ADP <=> L-Aspartyl-tRNA(Asn) + L-Glutamine + ATP + H2O (R04212, EC 6.3.5.6). Catalysed by aspartyl-tRNA(Asn)/glutamyl-tRNA(Gln) amidotransferase subunit A: gatA (FZC37_01325); aspartyl-tRNA(Asn)/glutamyl-tRNA(Gln) amidotransferase subunit B: gatB (FZC37_01330); aspartyl-tRNA(Asn)/glutamyl-tRNA(Gln) amidotransferase subunit C: FZC37_01320.
  Glutaminyl-tRNA => L-Glutamyl-tRNA(Gln). Glutaminyl-tRNA + L-Glutamate + Orthophosphate + ADP <=> L-Glutamyl-tRNA(Gln) + L-Glutamine + ATP + H2O (R03905, EC 6.3.5.7). Catalysed by aspartyl-tRNA(Asn)/glutamyl-tRNA(Gln) amidotransferase subunit A: gatA; aspartyl-tRNA(Asn)/glutamyl-tRNA(Gln) amidotransferase subunit B: gatB; aspartyl-tRNA(Asn)/glutamyl-tRNA(Gln) amidotransferase subunit C: FZC37_01320.
  Glycine => Glycyl-tRNA(Gly). ATP + Glycine + tRNA(Gly) <=> AMP + Diphosphate + Glycyl-tRNA(Gly) (R03654, EC 6.1.1.14). Catalysed by glycyl-tRNA synthetase beta chain: glyS (FZC37_00815).
  L-Isoleucine => L-Isoleucyl-tRNA(Ile). ATP + L-Isoleucine + tRNA(Ile) <=> AMP + Diphosphate + L-Isoleucyl-tRNA(Ile) (R03656, EC 6.1.1.5). Catalysed by isoleucyl-tRNA synthetase: FZC37_01975.
  L-Phenylalanine => L-Phenylalanyl-tRNA(Phe). ATP + L-Phenylalanine + tRNA(Phe) <=> AMP + Diphosphate + L-Phenylalanyl-tRNA(Phe) (R03660, EC 6.1.1.20). Catalysed by phenylalanyl-tRNA synthetase alpha chain: pheS (FZC37_00685).
  L-Proline => L-Prolyl-tRNA(Pro). ATP + L-Proline + tRNA(Pro) <=> AMP + Diphosphate + L-Prolyl-tRNA(Pro) (R03661, EC 6.1.1.15). Catalysed by prolyl-tRNA synthetase: FZC37_02630.
  L-Serine => L-Seryl-tRNA(Ser). ATP + L-Serine + tRNA(Ser) <=> AMP + Diphosphate + L-Seryl-tRNA(Ser) (R03662, EC 6.1.1.11). Catalysed by seryl-tRNA synthetase: serS (FZC37_02140).
  L-Threonine => L-Threonyl-tRNA(Thr). ATP + L-Threonine + tRNA(Thr) <=> AMP + Diphosphate + L-Threonyl-tRNA(Thr) (R03663, EC 6.1.1.3). Catalysed by threonyl-tRNA synthetase: thrS (FZC37_00795).
  L-Tryptophan => L-Tryptophanyl-tRNA(Trp). ATP + L-Tryptophan + tRNA(Trp) <=> AMP + Diphosphate + L-Tryptophanyl-tRNA(Trp) (R03664, EC 6.1.1.2). Catalysed by tryptophanyl-tRNA synthetase: trpS (FZC37_02285).
  L-Aspartate => L-Aspartyl-tRNA(Asp). tRNA(Asp) + L-Aspartate + ATP <=> L-Aspartyl-tRNA(Asp) + Diphosphate + AMP (R05577, EC 6.1.1.12). Catalysed by aspartyl-tRNA synthetase: aspS (FZC37_00720).
  L-Serine => L-Seryl-tRNA(Sec). ATP + L-Serine + tRNA(Sec) <=> AMP + Diphosphate + L-Seryl-tRNA(Sec) (R08218, EC 6.1.1.11). Catalysed by seryl-tRNA synthetase: serS.

## Other genes on the map
  FZC37_02235: tRNA-Cys [K14222]

This pathway is Aminoacyl-tRNA biosynthesis - Candidatus Sneabacter namystus.
KEGG pathway snay00970
Class: Genetic Information Processing > Translation
